Vancomycin resistance - Xanthomonas hawaiiensis
KEGG pathway xha01502
Organism: Xanthomonas hawaiiensis (Prokaryotes > Bacteria > other Gammaproteobacteria > Xanthomonas)
Projected from a reference pathway through KEGG orthologs, so not all of it need apply to this organism.
Only part of this genome's gene assignments is listed here.
Class: Human Diseases > Drug resistance: antimicrobial

Vancomycin (VCM) is a glycopeptide antibiotic agent that inhibits the synthesis of peptidolgycan in the production of bacterial cell walls. It is active in most Gram-positive bacteria and acts by binding to the D-Ala-D-Ala C-terminus of pentapeptide, thus blocking the addition of subunits to the peptidoglycan backbone. The resistance to VCM was first described among enterococci in the late 1980s in Europe. Subsequently, vancomycin-resistant enteococci (VRE) have been observed in many countries. The genes encoding resistance are carried on plasmids that can tranfer themselves from cell to cell and on tranponsons that can jump from plamids to the chromosome. Up to now, at least six resistance operon types are characterized, namely VanA, VanB, VanC, VanD, VanE and VanG. The VanA and VanB operons are detected on plasmids or in the chromosome, whereas the rest are found in the chromosome. In addition, Streptomyces, which is non-pathogenic, non-glycopeptide-producing actinomycete, also shows high-level resistance to VCM. In Streptomyces, novel genes (vanK and vanJ) are characterized with no counterparts found in the resistance clusters of pathogenic bacteria. The expression of vancomycin resistance pathway is induced by the VanS-VanR two component system, and D-Ala-D-Lac or D-Ala-D-Ser dipsipeptides are formed in place of D-Ala-D-Ala dipeptide. Thus, VCM cannot bind to pentadepsipeptide[D-Lac] or pentadepsipeptide[D-Ser]. The D-Ala-D-Lac variation shows high levels of resistance to VCM, especially in VanA type, wheras the D-Ala-D-Ser variation shows low levels of resistance. The modified pepidoglycan can interact with cross-linking enzymes (PBPs), thus cell wall is successfully formed.

## Genes
  mraY (PG878_17345): phospho-N-acetylmuramoyl-pentapeptide-transferase [K01000; EC 2.7.8.13]
  alr (PG878_18400): alanine racemase [K01775; EC 5.1.1.1]
  murF (PG878_17350): UDP-N-acetylmuramoyl-tripeptide--D-alanyl-D-alanine ligase [K01929; EC 6.3.2.10]
  murG (PG878_17335): UDP-N-acetylglucosamine--N-acetylmuramyl-(pentapeptide) pyrophosphoryl-undecaprenol N-acetylglucosamine transferase [K02563; EC 2.4.1.227]
